Streptococcus suis SC19
=======================

Carbohydrate-active enzymes of this genome, by CAZy family (locus or protein name [GenBank protein]).
Taxonomy ID: 1307
Lineage: cellular organisms; Bacteria; Bacillati; Bacillota; Bacilli; Lactobacillales; Streptococcaceae; Streptococcus
Glycoside Hydrolases (GH) in 39 proteins; GlycosylTransferases (GT) in 28 proteins; Polysaccharide Lyases (PL) in 3 proteins; Carbohydrate Esterases (CE) in 2 proteins; Carbohydrate-Binding Modules (CBM) in 9 proteins

GH1 (4): B9H01_01045 [ARL69190.1]; B9H01_05075 [ARL69911.1]; B9H01_07185 [ARL70301.1]; B9H01_09980 [ARL70834.1]
GH2 (1): B9H01_05640 [ARL70016.1]
GH3 (4): B9H01_10325 [ARL70898.1]; B9H01_05600 [ARL70008.1]; B9H01_10315 [ARL70896.1]; B9H01_05605 [ARL70009.1]
GH4 (1): B9H01_09985 [ARL70835.1]
GH13 (3): B9H01_07500 [ARL70362.1]; B9H01_07495 [ARL70361.1]; B9H01_01245 [ARL69226.1]
GH16+GH20 (1): B9H01_03155 [ARL69559.1]
GH20 (1): B9H01_09205 [ARL70687.1]
GH23 (2): B9H01_04180 [ARL69744.1]; B9H01_04550 [ARL69811.1]
GH25 (1): B9H01_02645 [ARL69472.1]
GH32 (2): B9H01_06455 [ARL70170.1]; B9H01_08755 [ARL70603.1]
GH35 (1): B9H01_02280 [ARL69403.1]
GH36 (2): B9H01_07520 [ARL70366.1]; B9H01_00995 [ARL69180.1]
GH38 (1): B9H01_09215 [ARL70689.1]
GH73 (1): B9H01_06245 (fragment) [ARL70130.1]
GH77 (2): B9H01_10250 [ARL70883.1]; B9H01_01970 [ARL69356.1]
GH85+CBM32 (1): B9H01_09230 [ARL70692.1]
GH88 (1): B9H01_05895 [ARL70064.1]
GH92 (1): B9H01_09225 [ARL70691.1]
GH125 (1): B9H01_09220 [ARL70690.1]
GH136 (1): B9H01_01175 [ARL69213.1]
GH170 (2): B9H01_09975 [ARL70833.1]; B9H01_09280 [ARL70702.1]
GH185 (1): B9H01_01170 [ARL69212.1]
GT2 (9): B9H01_04940 [ARL69887.1]; B9H01_02890 [ARL69516.1]; B9H01_09075 [ARL70663.1]; B9H01_10310 [ARL70895.1]; B9H01_06230 [ARL70127.1]; B9H01_06180 [ARL70117.1]; B9H01_01695 (fragment) [ARL70949.1]; B9H01_02885 [ARL69515.1]; B9H01_06195 [ARL70120.1]
GT4 (7): B9H01_06605 [ARL70197.1]; B9H01_02870 [ARL69513.1]; B9H01_06190 [ARL70119.1]; B9H01_06235 [ARL70128.1]; B9H01_02865 [ARL69512.1]; B9H01_06185 [ARL70118.1]; B9H01_06610 [ARL70198.1]
GT5 (1): B9H01_04985 [ARL69896.1]
GT8 (1): B9H01_06200 [ARL70121.1]
GT28 (1): B9H01_02420 [ARL69430.1]
GT35 (1): B9H01_01975 [ARL69357.1]
GT51 (3): B9H01_09550 [ARL70753.1]; B9H01_02055 [ARL69373.1]; B9H01_00775 [ARL69140.1]
GT100 (1): B9H01_02915 [ARL69520.1]
GT119 (2): B9H01_02660 [ARL69475.1]; B9H01_07295 [ARL70322.1]
GTnc (2): B9H01_06170 [ARL70115.1]; B9H01_02875 [ARL70956.1]
PL8 (1): B9H01_05865 (fragment) [ARL70058.1]
PL12 (1): B9H01_05850 [ARL70981.1]
CE4 (1): B9H01_07900 [ARL70439.1]
CE9 (1): B9H01_06090 [ARL70101.1]
CBM41+CBM41+GH13+CBM41+CBM41+CBM48+GH13 (1): B9H01_09920 [ARL71004.1]
CBM48+GH13 (1): B9H01_04990 [ARL69897.1]
CBM50 (2): B9H01_01240 [ARL70944.1]; B9H01_10430 [ARL70919.1]
CBM68+CBM48+GH13 (1): B9H01_10280 [ARL70889.1]
CBM70+PL8 (1): B9H01_05870 (fragment) [ARL70059.1]